# Sphingolipid metabolism - Sphingobacterium psychroaquaticum
KEGG pathway spsc00600
Organism: Sphingobacterium psychroaquaticum (Prokaryotes > Bacteria > Bacteroidota > Sphingobacterium)
Derived from the reference map by orthology, which does not show that the pathway is active here.
Class: Metabolism > Lipid metabolism

Ceramide biosynthesis (module M00094, partly present)
Step 1: Palmitoyl-CoA + L-Serine => 3-Dehydrosphinganine. Palmitoyl-CoA + L-Serine <=> 3-Dehydrosphinganine + CoA + CO2 (R01281, EC 2.3.1.50). Catalysed by serine palmitoyltransferase: E2P86_04500.
Step 2: 3-Dehydrosphinganine => Sphinganine. Sphinganine + NADP+ <=> 3-Dehydrosphinganine + NADPH + H+ (R02978, EC 1.1.1.102). Catalysed by 3-dehydrosphinganine reductase: E2P86_10875.
Step 3: Sphinganine => Dihydroceramide. Reaction R06517. No gene is listed for this step.
Step 4: Dihydroceramide => N-Acylsphingosine. Reaction R06519. No gene is listed for this step.

Further reactions
  3-Dehydrosphinganine => Oxidized ceramide. 3-Dehydrosphinganine + Acyl-CoA <=> Oxidized ceramide + CoA (R13552, EC 2.3.1.-). Catalysed by bacterial ceramide synthase: E2P86_04505.
  Oxidized ceramide <=> Dihydroceramide (R13564, EC 1.-.-.-). Catalysed by ceramide reductase: E2P86_04510.
  Glucosylceramide => N-Acylsphingosine. Glucosylceramide + H2O <=> D-Glucose + N-Acylsphingosine (R01498, EC 3.2.1.45). Catalysed by glucosylceramidase: E2P86_02975.
  Lactosylceramide => Glucosylceramide. Lactosylceramide + H2O <=> Glucosylceramide + D-Galactose (R03355, EC 3.2.1.23). Catalysed by beta-galactosidase: E2P86_06430, E2P86_12020.
  Gangliotriaosylceramide-II3 sulfate => Lactosylceramide sulfate. Gangliotriaosylceramide-II3 sulfate + H2O <=> Lactosylceramide sulfate + N-Acetyl-D-galactosamine (R12963, EC 3.2.1.52). Catalysed by hexosaminidase: E2P86_15210, E2P86_16245.
  GM4 => Galactosylceramide. Galactosylceramide + N-Acetylneuraminate <=> GM4 + H2O (R04018, EC 3.2.1.18). Catalysed by sialidase-1: E2P86_07210.
  Globoside => alpha-D-Galactosyl-(1->4)-beta-D-galactosyl-(1->4)-beta-D-glucosyl-(1<->1)-ceramide. alpha-D-Galactosyl-(1->4)-beta-D-galactosyl-(1->4)-beta-D-glucosyl-(1<->1)-ceramide + N-Acetyl-D-galactosamine <=> Globoside + H2O (R04184, EC 3.2.1.52). Catalysed by hexosaminidase: E2P86_15210, E2P86_16245.
  N-Acetyl-D-galactosaminyl-(N-acetylneuraminyl)-D-galactosyl-D-glucosylceramide => GM3. N-Acetyl-D-galactosaminyl-(N-acetylneuraminyl)-D-galactosyl-D-glucosylceramide + H2O <=> GM3 + N-Acetyl-D-galactosamine (R04586, EC 3.2.1.52). Catalysed by hexosaminidase: E2P86_15210, E2P86_16245.
  GM3 => Lactosylceramide. Lactosylceramide + N-Acetylneuraminate <=> GM3 + H2O (R03491, EC 3.2.1.18). Catalysed by sialidase-1: E2P86_07210.
  GA2 => Lactosylceramide. GA2 + H2O <=> Lactosylceramide + N-Acetyl-D-galactosamine (R03492, EC 3.2.1.52). Catalysed by hexosaminidase: E2P86_15210, E2P86_16245.
  D-Glucosylsphingosine => Sphingosine. D-Glucosylsphingosine + H2O <=> D-Glucose + Sphingosine (R13178, EC 3.2.1.45). Catalysed by glucosylceramidase: E2P86_02975.

Compounds on the reference map, across all species
L-Serine; Palmitoyl-CoA; N-Acylsphingosine; Sphingosine; Ethanolamine phosphate; Sphingomyelin; Sphinganine; Sphinganine 1-phosphate; Glucosylceramide; Lactosylceramide; Psychosine; Galactosylceramide; 3-Dehydrosphinganine; Ceramide 1-phosphate; D-Glucosylsphingosine; Globoside; Lactosylceramide sulfate; Sphingosyl-phosphocholine; GM3; alpha-D-Galactosyl-(1->4)-beta-D-galactosyl-(1->4)-beta-D-glucosyl-(1<->1)-ceramide; N-Acetyl-D-galactosaminyl-(N-acetylneuraminyl)-D-galactosyl-D-glucosylceramide; D-Galactosyl-N-acetyl-D-galactosaminyl-(N-acetylneuraminyl)-D-galactosyl-D-glucosylceramide; Ceramide 2-aminoethylphosphonate; Ceramide phosphoethanolamine; Sphingosine 1-phosphate; Sulfatide; Digalactosylceramide; Digalactosylceramide sulfate; GM4; GA2; GA1; Dihydroceramide; Phytosphingosine; Phytoceramide; Gangliotriaosylceramide-II3 sulfate; Oxidized ceramide

Related pathways
  Glycine, serine and threonine metabolism
